# Cell wall organisation > pectin > homogalacturonan > modification and degradation > pectin methylesterase

Organism: Cardamine hirsuta
Source: MapMan bin assignment (PLAZA 5.0)

Genes assigned to this bin (62):
CARHR241270, CARHR158080, CARHR080040, CARHR089490, CARHR055080, CARHR092310, CARHR264260, CARHR250520, CARHR081440, CARHR193170, CARHR089500, CARHR080050, CARHR138120, CARHR172510, CARHR112560, CARHR241260, CARHR191990, CARHR080060, CARHR023650, CARHR186350, CARHR100070, CARHR055110, CARHR205730, CARHR265360, CARHR266490,
CARHR044160, CARHR150290, CARHR205720, CARHR169420, CARHR131010, CARHR205740, CARHR203640, CARHR054440, CARHR171120, CARHR278610, CARHR208290, CARHR142400, CARHR213450, CARHR275480, CARHR156040, CARHR186720, CARHR055070, CARHR002110, CARHR152290, CARHR004800, CARHR173850, CARHR250510, CARHR085290, CARHR208300, CARHR085300,
CARHR011880, CARHR140450, CARHR142680, CARHR089480, CARHR118350, CARHR268900, CARHR131050, CARHR182480, CARHR290620, CARHR044170, CARHR055100, CARHR011870

Identifier: 21.3.1.2.1
Parent bin: Cell wall organisation > pectin > homogalacturonan > modification and degradation
